Protein homeostasis > protein storage > vegetative storage protein activities > acid phosphatase storage protein *(VSP)
Solanum tuberosum, MapMan bin assignment (Mercator4 v7, UniTato)

Identifier: 19.4.2.1
Parent bin: Protein homeostasis > protein storage > vegetative storage protein activities

Genes assigned to this bin (9):
Soltu.DM.09G011310, Soltu.DM.06G022960, Soltu.DM.06G012390, Soltu.DM.06G022940, Soltu.DM.06G022930, Soltu.DM.03G014640, Soltu.DM.09G027280, Soltu.DM.03G035850, Soltu.DM.08G014850
